A KEGG organism pathway
Organism: Chondrinema litorale (Prokaryotes > Bacteria > Bacteroidota > Chondrinema)
The steps and any description are KEGG's general ones. This genome's genes are matched to them by orthology.

Reactions
* (S)-3-Hydroxyhexadecanoyl-CoA <=> 3-Oxopalmitoyl-CoA. (S)-3-Hydroxyhexadecanoyl-CoA + NAD+ <=> 3-Oxopalmitoyl-CoA + NADH + H+ (R04737, EC 1.1.1.35). Catalysed by 3-hydroxyacyl-CoA dehydrogenase: OQ292_08315.
* 3-Oxopalmitoyl-CoA <=> Tetradecanoyl-CoA + Acetyl-CoA. Tetradecanoyl-CoA + Acetyl-CoA <=> CoA + 3-Oxopalmitoyl-CoA (R03991, EC 2.3.1.16). Catalysed by acetyl-CoA acyltransferase: OQ292_08310.
* (S)-3-Hydroxytetradecanoyl-CoA <=> 3-Oxotetradecanoyl-CoA. (S)-3-Hydroxytetradecanoyl-CoA + NAD+ <=> 3-Oxotetradecanoyl-CoA + NADH (R04739, EC 1.1.1.35). Catalysed by 3-hydroxyacyl-CoA dehydrogenase: OQ292_08315.
* 3-Oxotetradecanoyl-CoA <=> Lauroyl-CoA + Acetyl-CoA. Lauroyl-CoA + Acetyl-CoA <=> CoA + 3-Oxotetradecanoyl-CoA (R03858, EC 2.3.1.16). Catalysed by acetyl-CoA acyltransferase: OQ292_08310.
* (S)-3-Hydroxydodecanoyl-CoA <=> 3-Oxododecanoyl-CoA. (S)-3-Hydroxydodecanoyl-CoA + NAD+ <=> 3-Oxododecanoyl-CoA + NADH + H+ (R04741, EC 1.1.1.35). Catalysed by 3-hydroxyacyl-CoA dehydrogenase: OQ292_08315.
* 3-Oxododecanoyl-CoA <=> Decanoyl-CoA + Acetyl-CoA. Decanoyl-CoA + Acetyl-CoA <=> CoA + 3-Oxododecanoyl-CoA (R04742, EC 2.3.1.16). Catalysed by acetyl-CoA acyltransferase: OQ292_08310.
* (S)-Hydroxydecanoyl-CoA <=> 3-Oxodecanoyl-CoA. (S)-Hydroxydecanoyl-CoA + NAD+ <=> 3-Oxodecanoyl-CoA + NADH + H+ (R04743, EC 1.1.1.35). Catalysed by 3-hydroxyacyl-CoA dehydrogenase: OQ292_08315.
* 3-Oxodecanoyl-CoA <=> Octanoyl-CoA + Acetyl-CoA. Octanoyl-CoA + Acetyl-CoA <=> CoA + 3-Oxodecanoyl-CoA (R03778, EC 2.3.1.16). Catalysed by acetyl-CoA acyltransferase: OQ292_08310.
* (S)-3-Hydroxyoctanoyl-CoA <=> 3-Oxooctanoyl-CoA. (S)-3-Hydroxyoctanoyl-CoA + NAD+ <=> 3-Oxooctanoyl-CoA + NADH + H+ (R04745, EC 1.1.1.35). Catalysed by 3-hydroxyacyl-CoA dehydrogenase: OQ292_08315.
* 3-Oxooctanoyl-CoA <=> Hexanoyl-CoA + Acetyl-CoA. Hexanoyl-CoA + Acetyl-CoA <=> CoA + 3-Oxooctanoyl-CoA (R04747, EC 2.3.1.16). Catalysed by acetyl-CoA acyltransferase: OQ292_08310.
* (S)-Hydroxyhexanoyl-CoA <=> 3-Oxohexanoyl-CoA. (S)-Hydroxyhexanoyl-CoA + NAD+ <=> 3-Oxohexanoyl-CoA + NADH + H+ (R04748, EC 1.1.1.35). Catalysed by 3-hydroxyacyl-CoA dehydrogenase: OQ292_08315.
* 3-Oxohexanoyl-CoA <=> Butanoyl-CoA + Acetyl-CoA. Acetyl-CoA + Butanoyl-CoA <=> CoA + 3-Oxohexanoyl-CoA (R01177, EC 2.3.1.16, 2.3.1.9). Catalysed by acetyl-CoA C-acetyltransferase: OQ292_11210; acetyl-CoA acyltransferase: OQ292_08310.
* (S)-3-Hydroxybutanoyl-CoA <=> Acetoacetyl-CoA. (S)-3-Hydroxybutanoyl-CoA + NAD+ <=> Acetoacetyl-CoA + NADH + H+ (R01975, EC 1.1.1.35). Catalysed by 3-hydroxyacyl-CoA dehydrogenase: OQ292_08315.
* Acetoacetyl-CoA <=> Acetyl-CoA. 2 Acetyl-CoA <=> CoA + Acetoacetyl-CoA (R00238, EC 2.3.1.16, 2.3.1.9). Catalysed by acetyl-CoA C-acetyltransferase: OQ292_11210; acetyl-CoA acyltransferase: OQ292_08310.
* Hexadecanoic acid <=> Palmitoyl-CoA. ATP + Hexadecanoic acid + CoA <=> AMP + Palmitoyl-CoA + Diphosphate (R01280, EC 6.2.1.3). Catalysed by long-chain-fatty-acid---CoA ligase: OQ292_01500, OQ292_19905, OQ292_22760.
* Glutaryl-CoA => Crotonoyl-CoA. Glutaryl-CoA + FAD <=> FADH2 + Crotonoyl-CoA + CO2 (R02487, EC 1.3.8.6). Catalysed by glutaryl-CoA dehydrogenase: OQ292_03345.
* Aldehyde <=> Fatty acid. Aldehyde + NAD+ + H2O <=> Fatty acid + NADH + H+ (R00631, EC 1.2.1.3). Catalysed by aldehyde dehydrogenase (NAD+): OQ292_06995.

This pathway is Fatty acid degradation - Chondrinema litorale.
KEGG pathway clit00071
Class: Metabolism > Lipid metabolism

Modules complete in this genome
* beta-Oxidation, acyl-CoA synthesis (M00086)
